# Amino acid metabolism > biosynthesis > shikimate family > shikimate pathway > 3-dehydroquinate dehydratase and shikimate dehydrogenase

Organism: Miscanthus sinensis
Source: MapMan bin assignment (PLAZA 5.0)

Genes assigned to this bin (6):
Misin05G157600, Misin06G149500, Misin14G107400, Misin14G107500, Misin15G125500, Misin15G125600

Identifier: 4.1.5.1.3
Parent bin: Amino acid metabolism > biosynthesis > shikimate family > shikimate pathway
